Organism: Clostridium intestinale URNW. Proteins placed by automatic annotation (unreviewed entries).

Sub-pathway: CTP from cytidine
Step 1 of 3: uridine/cytidine kinase (EC 2.7.1.48). Genes: udk (CINTURNW_2204, U2NLW8)
  cytidine + ATP = CMP + ADP + H(+) [RHEA:24674]
  uridine + ATP = UMP + ADP + H(+) [RHEA:16825]

Pathway: CTP biosynthesis via salvage pathway (pyrimidine metabolism) in Clostridium intestinale URNW.
